Protein neddylation in Strongyloides papillosus

Class: Protein modification. Proteins placed by automatic annotation (unreviewed entries).

Other members. Genes: A0A0N5CEQ2
